Pyrimidine synthesis in Anaeroglobus geminatus F0357
Subsystem of AGORA2 Anaeroglobus geminatus F0357, a genome-scale metabolic model of Anaeroglobus geminatus F0357, version 2.01. It holds 9 reactions and 14 genes.

1. Carbamoyl-Phosphate Synthase (Glutamine-Hydrolysing) (CBPS), EC 6.3.5.5
   2 ATP + L-glutamine + Water + Bicarbonate → 2 ADP + Carbamoyl phosphate + L-glutamate + 2 proton + hydrogenphosphate  (cytosol)
   Genes: HMPREF0080_RS00470 and HMPREF0080_RS00475

2. aspartate carbamoyltransferase (ASPCT), EC 2.1.3.2
   L-aspartate + Carbamoyl phosphate → N-Carbamoyl-L-aspartate + proton + hydrogenphosphate  (cytosol)
   Genes: HMPREF0080_RS00485

3. Dihydroorotase (DHORTS), EC 3.5.2.3
   (S)-dihydroorotate + Water ⇌ N-Carbamoyl-L-aspartate + proton  (cytosol)
   Genes: HMPREF0080_RS00480

4. dihydoorotic acid dehydrogenase (quinone8) (DHORD2), EC 1.3.5.2
   (S)-dihydroorotate + Ubiquinone-8 → Orotate + Ubiquinol-8  (cytosol)
   Genes: HMPREF0080_RS04355 and HMPREF0080_RS04360

5. Orotidine-5-phosphate pyrophosphate phosphoribosyltransferase (OROTPT), EC 2.4.2.10
   Orotate + 5-Phospho-alpha-D-ribose 1-diphosphate → Orotidine 5-phosphate + Diphosphate  (cytosol)
   Genes: HMPREF0080_RS00505

6. Orotidine-5-Phosphate Decarboxylase (OMPDC), EC 4.1.1.23
   proton + Orotidine 5-phosphate → Carbon dioxide + UMP  (cytosol)
   Genes: HMPREF0080_RS00510

7. dihydroorotic acid (menaquinone-8) (DHORD5), EC 1.3.5.2
   (S)-dihydroorotate + Menaquinone 8 → Menaquinol 8 + Orotate  (cytosol)
   Genes: HMPREF0080_RS04360 and HMPREF0080_RS04355

8. thymidine kinase GTPThymidine (TMDK2), EC 2.7.1.21
   GTP + Thymidine → dTMP + GDP + proton  (cytosol)

9. yUMP synthetase (YUMPS), EC 4.2.1.70
   alpha-D-Ribose 5-phosphate + uracil ⇌ Water + Pseudouridine 5-phosphate  (cytosol)
   Genes: (HMPREF0080_RS03530 and HMPREF0080_RS01245) or (unknown gene and HMPREF0080_RS05640 and (HMPREF0080_RS02815 or HMPREF0080_RS01385) and unknown genes and HMPREF0080_RS08575)